Organism: Klebsiella pneumoniae MGH 78578
Category: Metabolite Pathway / Metabolic
Propagated by homology from SMP0000835

Summary:
The biosynthesis of L-tryptophan begins with L-glutamine interacting with a chorismate through a anthranilate synthase which results in a L-glutamic acid, a pyruvic acid, a hydrogen ion and a 2-aminobenzoic acid. The aminobenzoic acid interacts with a phosphoribosyl pyrophosphate through an anthranilate synthase component II resulting in a pyrophosphate and a N-(5-phosphoribosyl)-anthranilate. The latter compound is then metabolized by an indole-3-glycerol phosphate synthase / phosphoribosylanthranilate isomerase resulting in a 1-(o-carboxyphenylamino)-1-deoxyribulose 5'-phosphate. This compound then interacts with a hydrogen ion through a indole-3-glycerol phosphate synthase / phosphoribosylanthranilate isomerase resulting in the release of carbon dioxide, a water molecule and a (1S,2R)-1-C-(indol-3-yl)glycerol 3-phosphate. The latter compound then interacts with a D-glyceraldehyde 3-phosphate and an Indole. The indole interacts with an L-serine through a tryptophan synthase, β subunit dimer resulting in a water molecule and an L-tryptophan. The metabolism of L-tryptophan starts with L-tryptophan being dehydrogenated by a tryptophanase / L-cysteine desulfhydrase resulting in the release of a hydrogen ion, an Indole and a 2-aminoacrylic acid. The latter compound is isomerized into a 2-iminopropanoate. This compound then interacts with a water molecule and a hydrogen ion spontaneously resulting in the release of an Ammonium and a pyruvic acid. The pyruvic acid then interacts with a coenzyme A through a NAD driven pyruvate dehydrogenase complex resulting in the release of a NADH, a carbon dioxide and an Acetyl-CoA

Reactions among these elements:
1. 2-Aminoacrylic acid => 2-iminopropanoate
2. 2-iminopropanoate + Water + Hydrogen Ion => Ammonium + Pyruvic acid
3. NAD + Coenzyme A + Pyruvic acid => Acetyl-CoA + Carbon dioxide + NADH

Compounds and other labels in the diagram:
(1S,2R)-1-C-(indol-3-yl)glycerol 3-phosphate; 1-(o-carboxyphenylamino)-1'-deoxyribulose 5'-phosphate; 2-Aminoacrylic acid; 2-Aminobenzoic acid; 2-iminopropanoate; Acetyl-CoA; Ammonium; Carbon dioxide; Chorismate; Coenzyme A; D-Glutamine; D-Glyceraldehyde 3-phosphate; Hydrogen Ion; Indole; L-Glutamic acid; L-Glutamine; L-Serine; L-Tryptophan;  N-(5-phosphoribosyl)-anthranilate; NAD; NADH; Phosphoribosyl pyrophosphate; Pyrophosphate; Pyruvic acid; Water

Pathway: Tryptophan Metabolism (SMP0644654, PW684999)